Coenzyme A biosynthesis in Vagococcus fessus

Class: Cofactor biosynthesis. Proteins placed by automatic annotation (unreviewed entries).

Sub-pathway: CoA from (R)-pantothenate
Step 1 of 5: pantothenate kinase (EC 2.7.1.33). Genes: coaA (CBF31_07215, A0A430A8Q0)
  (R)-pantothenate + ATP = (R)-4'-phosphopantothenate + ADP + H(+) [RHEA:16373]
Step 4 of 5: pantetheine-phosphate adenylyltransferase (EC 2.7.7.3). Genes: coaD (CBF31_04300, A0A430ADD4)
  (R)-4'-phosphopantetheine + ATP + H(+) = 3'-dephospho-CoA + diphosphate [RHEA:19801]
Step 5 of 5: dephospho-CoA kinase (EC 2.7.1.24). Genes: coaE (CBF31_03355, A0A430ACZ7)
  3'-dephospho-CoA + ATP = ADP + CoA + H(+) [RHEA:18245]
